Organism: Setaria viridis
Source: MapMan bin assignment (PLAZA 5.0)

Transferase transferring one-carbon group (76):
LOC117833316, LOC117833584, LOC117833631, LOC117833851, LOC117833937, LOC117834444, LOC117836136, LOC117836267, LOC117836273, LOC117836602, LOC117836828, LOC117836846, LOC117838788, LOC117839803, LOC117839895, LOC117840910, LOC117843356, LOC117843653, LOC117844043, LOC117845571, LOC117845649, LOC117847044, LOC117847100, LOC117847422, LOC117847802,
LOC117847960, LOC117849554, LOC117850736, LOC117853104, LOC117853481, LOC117853981, LOC117854005, LOC117854120, LOC117854221, LOC117855402, LOC117857583, LOC117858146, LOC117859764, LOC117859852, LOC117860039, LOC117860208, LOC117863117, LOC117864067, LOC117864770, LOC117864810, LOC117865195, LOC117866153, LOC117866232, LOC117866255, LOC117866256,
LOC117866324, LOC117866325, LOC117866387, LOC117866436, LOC117866541, LOC117866609, LOC117866646, LOC117866710, LOC117866746, LOC117866932, LOC117867045, LOC140223559, LOC140223689, Sevir.3G005100, Sevir.3G030400, Sevir.3G183000, Sevir.3G183200, Sevir.4G178000, Sevir.5G125800, Sevir.5G324600, Sevir.7G079901, Sevir.8G059500, Sevir.8G094900, Sevir.8G246751, Sevir.8G246838,
Sevir.8G246842

Transferase transferring aldehyde or ketonic group (1):
- LOC117861379 (uncharacterized LOC117861379)

Acyltransferase (120):
Sevir.7G268100 LOC117837149 Sevir.2G131700 LOC117833629 LOC117833690 Sevir.6G152500 LOC117855022 Sevir.8G108901 LOC117866815 LOC117858998 Sevir.8G149000 LOC117836619 LOC117858786 LOC117845368 LOC117855655 LOC117833800 LOC117835872 LOC117848466 LOC117862822 LOC117865573 LOC117857580 LOC117845854 LOC117843363 LOC117866513 LOC117833315
LOC117851302 LOC117834433 LOC117859271 LOC117852552 LOC117854218 Sevir.4G176400 LOC117833679 Sevir.7G164200 LOC117837988 LOC117865149 LOC117835585 LOC117845618 LOC117851985 LOC117851055 LOC117860187 LOC117839050 LOC117850184 LOC117865333 LOC117853124 LOC117837002 LOC117863169 LOC117851992 LOC117845895 LOC117836618 Sevir.9G259100
Sevir.5G053700 LOC117842989 LOC117834066 LOC117843125 LOC117852241 LOC117865184 Sevir.6G088000 LOC117858965 LOC117859575 LOC117843223 Sevir.2G131100 LOC117840719 LOC117860703 LOC117844271 LOC117836308 LOC117841285 LOC117866879 LOC117852096 LOC117863032 Sevir.5G060000 LOC117858772 LOC117852400 LOC117861967 Sevir.3G057500 Sevir.6G153000
LOC117839195 LOC117843158 LOC117861555 LOC117841562 LOC117857508 LOC117839890 LOC117854030 LOC117852101 LOC117852253 LOC117866877 LOC117860520 LOC117855654 LOC117863578 LOC117839536 Sevir.4G162100 LOC117864839 Sevir.8G132800 Sevir.6G043600 LOC117840614 LOC117845010 LOC117851770 LOC117859755 LOC117851300 LOC117847640 LOC117842650
LOC117861098 Sevir.8G149650 Sevir.7G268200 LOC117833674 LOC117863835 LOC117854565 LOC117840269 LOC117836255 LOC117834705 LOC117851560 LOC117847718 LOC117856806 LOC117851301 LOC117844783 LOC117851830 LOC117863092 LOC117858499 LOC117856718 LOC117865666 LOC117860311

Glycosyltransferase (241):
LOC117855941, LOC117844607, LOC117836591, LOC117864267, LOC117843510, LOC117839310, LOC117856831, LOC117855195, LOC117856492, LOC117843012, LOC117859512, LOC117845762, LOC117848813, Sevir.4G081500, LOC117838582, Sevir.1G123666, LOC117833131, LOC117836790, LOC117843073, Sevir.3G249100, LOC117856912, LOC117851938, LOC117861493, Sevir.2G011000, Sevir.1G123500,
LOC117842066, LOC117851586, LOC117857870, LOC117842700, LOC117855879, LOC117864472, LOC117851740, LOC117866322, LOC117859704, LOC117850266, LOC117860112, LOC117843316, LOC117845375, LOC117854760, LOC117853625, Sevir.6G115400, LOC117841661, LOC117854806, LOC117836402, LOC117836660, LOC117866745, LOC117864438, LOC117844681, LOC117863104, LOC117855943,
LOC117836910, Sevir.9G182001, LOC117860257, LOC117861462, LOC117843282, LOC117864946, LOC117850254, Sevir.3G194100, LOC117836233, LOC117852731, LOC117856830, Sevir.7G025400, LOC117862900, LOC117851695, LOC117849376, LOC117843033, Sevir.9G161220, LOC117842304, LOC117845925, LOC117855524, LOC117836904, LOC117853079, Sevir.1G149700, LOC117834131, LOC117837591,
LOC117855830, Sevir.2G232400, LOC117855940, LOC117834569, Sevir.8G067500, LOC117861137, Sevir.3G385100, LOC117843423, LOC117843392, LOC140221397, LOC117842552, Sevir.4G043002, LOC117865095, LOC117845106, LOC117855090, LOC117856892, LOC117866571, LOC117843194, LOC117836398, Sevir.9G392500, LOC117836590, LOC117845968, LOC117864666, LOC117846383, LOC117840426,
LOC117858028, LOC140221440, LOC117862796, LOC117846534, Sevir.5G096800, LOC117861138, LOC117856861, Sevir.9G124900, LOC117847731, LOC117833599, LOC117851235, LOC117860045, LOC117861477, Sevir.2G329233, LOC117846488, LOC140221292, LOC117837841, LOC117850265, LOC117853769, LOC117839872, LOC117845969, LOC117862159, LOC117863523, Sevir.3G175300, LOC117843791,
LOC117852984, LOC117842898, LOC117861483, LOC117855825, LOC117845417, LOC117846406, Sevir.7G017800, LOC117843393, LOC117856493, LOC117839874, LOC117851990, LOC117839130, Sevir.2G390900, Sevir.3G175400, LOC117851270, LOC117865971, LOC117842925, LOC117835691, LOC117835815, LOC117852565, LOC117855426, LOC117837013, LOC117843810, LOC117836286, LOC117834047,
LOC117865029, LOC117836878, LOC117864266, LOC117863003, LOC117835793, LOC117856860, Sevir.5G314700, Sevir.9G084500, LOC140223278, LOC117843335, LOC117850413, LOC117842975, LOC117842762, Sevir.2G054600, LOC117866615, LOC117854947, LOC117852146, Sevir.2G096000, Sevir.9G181950, LOC117850007, LOC117846068, LOC117845971, LOC117851686, LOC117835009, LOC117853709,
LOC117842229, LOC117840184, LOC117841003, LOC117851666, LOC117853330, LOC117851470, LOC117842082, LOC117862143, LOC117842320, Sevir.1G021100, LOC117842441, LOC117857599, LOC117843071, LOC117866425, LOC117844423, LOC117865783, LOC117837886, LOC117840211, LOC117846338, Sevir.7G025700, LOC117840229, LOC117843634, LOC117865678, LOC117840417, Sevir.2G286100,
LOC117859511, LOC117836613, LOC117835551, LOC117860022, LOC117855942, LOC117866333, Sevir.9G084700, Sevir.9G125000, LOC117840201, LOC117842222, LOC117837626, LOC117850281, LOC117851575, LOC117843025, LOC117862572, LOC117853768, LOC117866826, LOC117862747, LOC117859790, LOC117836097, LOC117844148, LOC117854148, LOC117866492, LOC117842414, LOC117842382,
LOC117835643, Sevir.3G175201, LOC117839779, LOC117864349, Sevir.6G164401, LOC117859773, LOC117843127, Sevir.2G286500, Sevir.1G211950, LOC117838083, LOC117838610, LOC117847163, Sevir.3G175101, LOC117846968, LOC117851373, LOC117849654

Transferase transferring alkyl or aryl group, other than methyl group (12):
- Sevir.5G472900
- LOC117851469 (cysteine synthase, chloroplastic/chromoplastic)
- LOC117853491 (adenylate isopentenyltransferase)
- LOC117862847 (cysteine synthase)
- LOC117849433 (tRNA dimethylallyltransferase 9)
- LOC117853134 (cysteine synthase, chloroplastic/chromoplastic)
- LOC117863762 (bifunctional L-3-cyanoalanine synthase/cysteine synthase 2, mitochondrial)
- Sevir.2G084125
- LOC117857348 (cysteine synthase)
- LOC117853030 (cysteine synthase)
- Sevir.6G033330
- LOC117854068 (cysteine synthase)

Transferase transferring phosphorus-containing group (373):
Sevir.2G083200, Sevir.5G346700, LOC117843478, LOC117835860, LOC117865384, Sevir.8G195700, Sevir.2G351201, LOC117834375, Sevir.1G340600, LOC117834479, LOC117850855, LOC117845119, Sevir.1G248600, LOC117852003, Sevir.8G070301, Sevir.8G050700, LOC117847823, LOC117834376, Sevir.4G189601, Sevir.6G033378, Sevir.8G186600, LOC117833026, Sevir.9G143001, Sevir.9G078032, Sevir.4G151500,
LOC117861118, LOC117858106, LOC117833254, Sevir.4G223600, Sevir.5G200400, LOC117847907, LOC117855385, Sevir.3G176400, LOC117847777, Sevir.5G076751, LOC117840500, LOC117851222, LOC117856822, LOC117834715, LOC117842777, LOC117853459, LOC117865440, LOC117859112, LOC117850198, LOC117866996, Sevir.5G297500, LOC117857874, LOC140221725, Sevir.1G122866, LOC117866817,
Sevir.7G013805, LOC117836901, Sevir.5G414700, LOC117858649, Sevir.6G207750, LOC117856086, LOC117866498, LOC117861578, LOC117854572, Sevir.2G310480, LOC117866493, LOC117861735, LOC117856115, LOC117864179, LOC117833815, Sevir.5G315800, Sevir.5G093200, Sevir.8G251133, LOC117843451, LOC117858651, LOC117849273, LOC117862511, Sevir.8G208100, LOC117851930, LOC117845809,
Sevir.5G262840, Sevir.4G109402, Sevir.4G175800, LOC117845458, Sevir.8G163800, Sevir.9G186200, LOC117840650, LOC117841624, LOC117859893, LOC117856114, Sevir.3G081732, LOC117865789, LOC117845486, LOC117852229, LOC117850199, Sevir.7G067700, LOC117851578, LOC117845214, LOC117849466, LOC117865050, LOC117859732, LOC117835858, LOC117833152, LOC117849267, LOC117833420,
Sevir.5G128100, LOC117834708, LOC117854185, Sevir.8G052700, LOC117855475, Sevir.1G237348, LOC117858023, Sevir.4G231303, Sevir.7G263300, LOC117855027, Sevir.9G463700, LOC117840115, Sevir.9G293500, Sevir.6G025400, LOC117853800, LOC117855521, LOC117866434, LOC117855312, LOC117836516, Sevir.4G109700, LOC117856001, Sevir.5G103380, LOC117853643, LOC117847774, Sevir.2G027133,
LOC117836260, Sevir.3G041400, LOC117853670, LOC117843476, LOC117842190, LOC117844799, Sevir.7G103600, Sevir.8G111800, Sevir.8G052500, LOC117851459, LOC117866356, LOC117835218, LOC117835245, LOC117851017, LOC117843045, LOC117833528, LOC117845644, LOC117866718, Sevir.4G200600, LOC117844951, Sevir.2G325432, LOC117862440, LOC117855028, LOC117833291, LOC117864597,
Sevir.7G067800, LOC117849100, LOC117866238, Sevir.3G366300, LOC117865545, LOC117837353, Sevir.2G032000, Sevir.7G051532, LOC117861161, LOC117860099, LOC117839073, LOC117842349, Sevir.5G205425, LOC117838589, LOC117855574, LOC117858566, LOC117855079, Sevir.5G092200, Sevir.9G207500, LOC117835840, Sevir.5G093400, LOC117858092, LOC117843207, LOC117860761, Sevir.9G040300,
LOC117844944, LOC117867094, LOC117852072, LOC140222959, Sevir.1G252900, LOC117850062, LOC117855016, LOC117851274, LOC117862952, Sevir.5G205501, LOC117834792, LOC117865877, LOC117857875, Sevir.5G268000, LOC117833447, Sevir.5G103832, Sevir.8G024940, LOC140222710, LOC117847678, LOC117855301, LOC117849440, LOC117858107, LOC117842906, LOC117852118, LOC117845995,
LOC117857074, LOC117857268, LOC117866270, LOC117858060, LOC117855528, Sevir.8G024912, LOC117866597, Sevir.6G033342, LOC117858163, LOC117864355, LOC117854184, Sevir.6G176650, LOC117860745, Sevir.1G304500, LOC117859652, LOC117865242, LOC117858345, LOC117857267, Sevir.2G310500, LOC117842154, LOC117835233, LOC117854755, LOC117838729, LOC117833377, Sevir.8G208150,
LOC117861925, Sevir.3G246350, LOC117855880, LOC117847867, LOC117863598, LOC117844936, Sevir.7G299103, LOC117845357, Sevir.7G264400, LOC117856579, LOC117858883, LOC117839154, LOC117847042, LOC117856085, LOC117854678, LOC117867092, LOC117836242, LOC117846216, LOC117866603, LOC117856562, LOC117841855, LOC117858293, Sevir.6G033318, LOC117847038, Sevir.1G237162,
Sevir.5G102800, LOC140220079, LOC117834563, Sevir.5G106800, LOC117840974, LOC117858882, Sevir.8G181725, LOC117844407, Sevir.9G337300, LOC117849235, LOC117865161, LOC117855526, LOC117833013, Sevir.3G311500, LOC117836207, LOC117852599, Sevir.9G269500, LOC117853301, LOC117849274, LOC117843036, LOC117861163, LOC117852703, LOC117833752, LOC117854130, Sevir.1G236700,
LOC117842215, LOC117865019, LOC117861874, LOC117843445, LOC117846054, Sevir.6G154800, LOC117858428, LOC117851475, LOC117833824, LOC117835790, LOC117840421, LOC117833155, Sevir.7G234600, LOC117852681, LOC117857953, LOC117850117, LOC117849911, LOC117862570, LOC117835220, LOC117833437, Sevir.9G367400, LOC117840349, Sevir.8G091450, LOC117853701, LOC117865018,
LOC117838590, LOC117855822, LOC117844748, Sevir.7G115800, Sevir.1G124800, LOC117835208, LOC117851354, LOC117866251, Sevir.8G052000, Sevir.5G102900, LOC117834065, Sevir.2G090200, LOC117850752, Sevir.3G297200, LOC117853666, LOC117834175, Sevir.5G280700, LOC117864445, LOC117857524, Sevir.5G136700, LOC117856349, LOC117845584, LOC117853076, LOC117864548, LOC117843762,
LOC117853905, Sevir.3G369420, LOC117854674, LOC117833938, LOC117839967, LOC117853797, Sevir.5G183700, LOC117837919, Sevir.5G102866, LOC117847944, LOC117856414, Sevir.7G029758, LOC117833376, LOC117866706, LOC117854655, LOC117839388, LOC117837912, LOC117849425, Sevir.3G351600, LOC117863223, LOC117839245, LOC117858014, Sevir.8G118400, Sevir.5G249301, Sevir.4G016400,
LOC117866831, Sevir.8G252400, Sevir.1G137850, LOC117857525, LOC117833230, LOC117858109, LOC117846822, Sevir.5G252800, Sevir.4G011203, Sevir.9G155100, LOC117836575, LOC117851956, LOC117844164, LOC117834634, Sevir.5G281200, Sevir.5G104051, LOC117851873, LOC117854926, Sevir.3G268600, LOC117839852, LOC117864382, LOC117835234, Sevir.8G255051

Transferase transferring sulfur-containing group (32):
- LOC117833099 (cytosolic sulfotransferase 13)
- LOC117842237 (cytosolic sulfotransferase 5)
- LOC117843015 (cytosolic sulfotransferase 5)
- LOC117848099 (lipoyl synthase 2, chloroplastic)
- LOC117853888 (cytosolic sulfotransferase 5)
- LOC117854991 (cytosolic sulfotransferase 5)
- LOC117856604 (flavonol sulfotransferase-like)
- LOC117856605 (uncharacterized LOC117856605)
- LOC117856606 (uncharacterized LOC117856606)
- LOC117856968 (cytosolic sulfotransferase 18)
- LOC117858307 (cytosolic sulfotransferase 14)
- LOC117858350 (cytosolic sulfotransferase 14)
- LOC117858390 (cytosolic sulfotransferase 5)
- LOC117858447 (lipoyl synthase, chloroplastic)
- LOC117858618 (cytosolic sulfotransferase 5)
- LOC117860666 (cytosolic sulfotransferase 5)
- LOC117861896 (cytosolic sulfotransferase 5)
- LOC117862061 (cytosolic sulfotransferase 5)
- LOC117862062 (cytosolic sulfotransferase 5)
- LOC117863052 (cytosolic sulfotransferase 3)
- LOC117863090 (cytosolic sulfotransferase 8)
- LOC117865312 (flavonol 4'-sulfotransferase)
- LOC117866340 (cytosolic sulfotransferase 18)
- LOC117866364 (cytosolic sulfotransferase 18)
- LOC117866709 (cytosolic sulfotransferase 5)
- Sevir.2G156600
- Sevir.2G395600
- Sevir.5G469000
- Sevir.5G469333
- Sevir.5G469366
- Sevir.5G477600
- Sevir.5G477800

MapMan bin: Enzyme classification > EC_2 transferases
Identifier: 50.2
Parent bin: Enzyme classification
Child terms with annotated genes: Enzyme classification > EC_2 transferases > EC_2.1 transferase transferring one-carbon group (76); Enzyme classification > EC_2 transferases > EC_2.2 transferase transferring aldehyde or ketonic group (1); Enzyme classification > EC_2 transferases > EC_2.3 acyltransferase (120); Enzyme classification > EC_2 transferases > EC_2.4 glycosyltransferase (241); Enzyme classification > EC_2 transferases > EC_2.5 transferase transferring alkyl or aryl group, other than methyl group (12); Enzyme classification > EC_2 transferases > EC_2.7 transferase transferring phosphorus-containing group (373); Enzyme classification > EC_2 transferases > EC_2.8 transferase transferring sulfur-containing group (32)
